A KEGG organism pathway
Organism: Phocaeicola dorei HS1_L_1_B_010 (Prokaryotes > Bacteria > Bacteroidota > Phocaeicola)
Genes are placed on KEGG's reference pathway by orthology. The organism may not use every step.

[Reaction sequence 1]
1. Acetyl-[acyl-carrier protein] + Malonyl-[acyl-carrier protein] => Acetoacetyl-[acp]. Acetyl-[acyl-carrier protein] + Malonyl-[acyl-carrier protein] <=> Acetoacetyl-[acp] + CO2 + Acyl-carrier protein (R04355, EC 2.3.1.179, 2.3.1.41). Catalysed by 3-oxoacyl-[acyl-carrier-protein] synthase I: EL88_24205, EL88_24235, EL88_24245; 3-oxoacyl-[acyl-carrier-protein] synthase II: EL88_24400.
2. Acetoacetyl-[acp] <=> (3R)-3-Hydroxybutanoyl-[acyl-carrier protein]. (3R)-3-Hydroxybutanoyl-[acyl-carrier protein] + NADP+ <=> Acetoacetyl-[acp] + NADPH + H+ (R04533, EC 1.1.1.100). Catalysed by 3-oxoacyl-[acyl-carrier protein] reductase: EL88_21375, EL88_24200.
3. (3R)-3-Hydroxybutanoyl-[acyl-carrier protein] <=> But-2-enoyl-[acyl-carrier protein]. (3R)-3-Hydroxybutanoyl-[acyl-carrier protein] <=> But-2-enoyl-[acyl-carrier protein] + H2O (R04428, EC 4.2.1.59). Catalysed by 3-hydroxyacyl-[acyl-carrier-protein] dehydratase: EL88_24275; UDP-3-O-[3-hydroxymyristoyl] N-acetylglucosamine deacetylase / 3-hydroxyacyl-[acyl-carrier-protein] dehydratase: EL88_16325.
4. But-2-enoyl-[acyl-carrier protein] <=> Butyryl-[acp]. Butyryl-[acp] + NAD+ <=> But-2-enoyl-[acyl-carrier protein] + NADH + H+ (R04429, EC 1.3.1.9). Catalysed by enoyl-[acyl-carrier protein] reductase I: EL88_17345; enoyl-[acyl-carrier protein] reductase II: EL88_07330. Alternatively: Butyryl-[acp] + NADP+ <=> But-2-enoyl-[acyl-carrier protein] + NADPH + H+ (R04430, EC 1.3.1.10). Catalysed by enoyl-[acyl-carrier protein] reductase I: EL88_17345.
5. Butyryl-[acp] + Malonyl-[acyl-carrier protein] => 3-Oxohexanoyl-[acp]. Butyryl-[acp] + Malonyl-[acyl-carrier protein] <=> 3-Oxohexanoyl-[acp] + CO2 + Acyl-carrier protein (R04952, EC 2.3.1.179, 2.3.1.41). Catalysed by 3-oxoacyl-[acyl-carrier-protein] synthase I: EL88_24205, EL88_24235, EL88_24245; 3-oxoacyl-[acyl-carrier-protein] synthase II: EL88_24400.
6. 3-Oxohexanoyl-[acp] <=> (3R)-3-Hydroxyhexanoyl-[acyl-carrier protein]. (3R)-3-Hydroxyhexanoyl-[acyl-carrier protein] + NADP+ <=> 3-Oxohexanoyl-[acp] + NADPH + H+ (R04953, EC 1.1.1.100). Catalysed by 3-oxoacyl-[acyl-carrier protein] reductase: EL88_21375, EL88_24200.
7. (3R)-3-Hydroxyhexanoyl-[acyl-carrier protein] <=> trans-Hex-2-enoyl-[acp]. (3R)-3-Hydroxyhexanoyl-[acyl-carrier protein] <=> trans-Hex-2-enoyl-[acp] + H2O (R04954, EC 4.2.1.59). Catalysed by 3-hydroxyacyl-[acyl-carrier-protein] dehydratase: EL88_24275; UDP-3-O-[3-hydroxymyristoyl] N-acetylglucosamine deacetylase / 3-hydroxyacyl-[acyl-carrier-protein] dehydratase: EL88_16325.
8. trans-Hex-2-enoyl-[acp] <=> Hexanoyl-[acp]. Hexanoyl-[acp] + NAD+ <=> trans-Hex-2-enoyl-[acp] + NADH + H+ (R04955, EC 1.3.1.9). Catalysed by enoyl-[acyl-carrier protein] reductase I: EL88_17345; enoyl-[acyl-carrier protein] reductase II: EL88_07330. Alternatively: Hexanoyl-[acp] + NADP+ <=> trans-Hex-2-enoyl-[acp] + NADPH + H+ (R04956, EC 1.3.1.10). Catalysed by enoyl-[acyl-carrier protein] reductase I: EL88_17345.
9. Hexanoyl-[acp] + Malonyl-[acyl-carrier protein] => 3-Oxooctanoyl-[acp]. Hexanoyl-[acp] + Malonyl-[acyl-carrier protein] <=> 3-Oxooctanoyl-[acp] + CO2 + Acyl-carrier protein (R04957, EC 2.3.1.179, 2.3.1.41). Catalysed by 3-oxoacyl-[acyl-carrier-protein] synthase I: EL88_24205, EL88_24235, EL88_24245; 3-oxoacyl-[acyl-carrier-protein] synthase II: EL88_24400.
10. 3-Oxooctanoyl-[acp] <=> (3R)-3-Hydroxyoctanoyl-[acyl-carrier protein]. (3R)-3-Hydroxyoctanoyl-[acyl-carrier protein] + NADP+ <=> 3-Oxooctanoyl-[acp] + NADPH + H+ (R04536, EC 1.1.1.100). Catalysed by 3-oxoacyl-[acyl-carrier protein] reductase: EL88_21375, EL88_24200.
11. (3R)-3-Hydroxyoctanoyl-[acyl-carrier protein] <=> trans-Oct-2-enoyl-[acp]. (3R)-3-Hydroxyoctanoyl-[acyl-carrier protein] <=> trans-Oct-2-enoyl-[acp] + H2O (R04537, EC 4.2.1.59). Catalysed by 3-hydroxyacyl-[acyl-carrier-protein] dehydratase: EL88_24275; UDP-3-O-[3-hydroxymyristoyl] N-acetylglucosamine deacetylase / 3-hydroxyacyl-[acyl-carrier-protein] dehydratase: EL88_16325.
12. trans-Oct-2-enoyl-[acp] <=> Octanoyl-[acp]. Octanoyl-[acp] + NAD+ <=> trans-Oct-2-enoyl-[acp] + NADH + H+ (R04958, EC 1.3.1.9). Catalysed by enoyl-[acyl-carrier protein] reductase I: EL88_17345; enoyl-[acyl-carrier protein] reductase II: EL88_07330. Alternatively: Octanoyl-[acp] + NADP+ <=> trans-Oct-2-enoyl-[acp] + NADPH + H+ (R04959, EC 1.3.1.10). Catalysed by enoyl-[acyl-carrier protein] reductase I: EL88_17345.
13. Octanoyl-[acp] + Malonyl-[acyl-carrier protein] => 3-Oxodecanoyl-[acp]. Octanoyl-[acp] + Malonyl-[acyl-carrier protein] <=> 3-Oxodecanoyl-[acp] + CO2 + Acyl-carrier protein (R04960, EC 2.3.1.179, 2.3.1.41). Catalysed by 3-oxoacyl-[acyl-carrier-protein] synthase I: EL88_24205, EL88_24235, EL88_24245; 3-oxoacyl-[acyl-carrier-protein] synthase II: EL88_24400.
14. 3-Oxodecanoyl-[acp] <=> (3R)-3-Hydroxydecanoyl-[acyl-carrier protein]. (3R)-3-Hydroxydecanoyl-[acyl-carrier protein] + NADP+ <=> 3-Oxodecanoyl-[acp] + NADPH (R04534, EC 1.1.1.100). Catalysed by 3-oxoacyl-[acyl-carrier protein] reductase: EL88_21375, EL88_24200.
15. (3R)-3-Hydroxydecanoyl-[acyl-carrier protein] <=> trans-Dec-2-enoyl-[acp]. (3R)-3-Hydroxydecanoyl-[acyl-carrier protein] <=> trans-Dec-2-enoyl-[acp] + H2O (R04535, EC 4.2.1.59). Catalysed by 3-hydroxyacyl-[acyl-carrier-protein] dehydratase: EL88_24275; UDP-3-O-[3-hydroxymyristoyl] N-acetylglucosamine deacetylase / 3-hydroxyacyl-[acyl-carrier-protein] dehydratase: EL88_16325.
16. trans-Dec-2-enoyl-[acp] <=> Decanoyl-[acp]. Decanoyl-[acp] + NAD+ <=> trans-Dec-2-enoyl-[acp] + NADH + H+ (R04961, EC 1.3.1.9). Catalysed by enoyl-[acyl-carrier protein] reductase I: EL88_17345; enoyl-[acyl-carrier protein] reductase II: EL88_07330. Alternatively: Decanoyl-[acp] + NADP+ <=> trans-Dec-2-enoyl-[acp] + NADPH + H+ (R04962, EC 1.3.1.10). Catalysed by enoyl-[acyl-carrier protein] reductase I: EL88_17345.
17. Decanoyl-[acp] + Malonyl-[acyl-carrier protein] => 3-Oxododecanoyl-[acp]. Decanoyl-[acp] + Malonyl-[acyl-carrier protein] <=> 3-Oxododecanoyl-[acp] + CO2 + Acyl-carrier protein (R04963, EC 2.3.1.179, 2.3.1.41). Catalysed by 3-oxoacyl-[acyl-carrier-protein] synthase I: EL88_24205, EL88_24235, EL88_24245; 3-oxoacyl-[acyl-carrier-protein] synthase II: EL88_24400.
18. 3-Oxododecanoyl-[acp] <=> (3R)-3-Hydroxydodecanoyl-[acyl-carrier protein]. (3R)-3-Hydroxydodecanoyl-[acyl-carrier protein] + NADP+ <=> 3-Oxododecanoyl-[acp] + NADPH + H+ (R04964, EC 1.1.1.100). Catalysed by 3-oxoacyl-[acyl-carrier protein] reductase: EL88_21375, EL88_24200.
19. (3R)-3-Hydroxydodecanoyl-[acyl-carrier protein] <=> trans-Dodec-2-enoyl-[acp]. (3R)-3-Hydroxydodecanoyl-[acyl-carrier protein] <=> trans-Dodec-2-enoyl-[acp] + H2O (R04965, EC 4.2.1.59). Catalysed by 3-hydroxyacyl-[acyl-carrier-protein] dehydratase: EL88_24275; UDP-3-O-[3-hydroxymyristoyl] N-acetylglucosamine deacetylase / 3-hydroxyacyl-[acyl-carrier-protein] dehydratase: EL88_16325.
20. trans-Dodec-2-enoyl-[acp] <=> Dodecanoyl-[acyl-carrier protein]. Dodecanoyl-[acyl-carrier protein] + NAD+ <=> trans-Dodec-2-enoyl-[acp] + NADH + H+ (R04724, EC 1.3.1.9). Catalysed by enoyl-[acyl-carrier protein] reductase I: EL88_17345; enoyl-[acyl-carrier protein] reductase II: EL88_07330. Alternatively: Dodecanoyl-[acyl-carrier protein] + NADP+ <=> trans-Dodec-2-enoyl-[acp] + NADPH + H+ (R04725, EC 1.3.1.10). Catalysed by enoyl-[acyl-carrier protein] reductase I: EL88_17345.
21. Dodecanoyl-[acyl-carrier protein] + Malonyl-[acyl-carrier protein] => 3-Oxotetradecanoyl-[acp]. Dodecanoyl-[acyl-carrier protein] + Malonyl-[acyl-carrier protein] <=> 3-Oxotetradecanoyl-[acp] + CO2 + Acyl-carrier protein (R04726, EC 2.3.1.179, 2.3.1.41). Catalysed by 3-oxoacyl-[acyl-carrier-protein] synthase I: EL88_24205, EL88_24235, EL88_24245; 3-oxoacyl-[acyl-carrier-protein] synthase II: EL88_24400.
22. 3-Oxotetradecanoyl-[acp] <=> (3R)-3-Hydroxytetradecanoyl-[acyl-carrier protein]. (3R)-3-Hydroxytetradecanoyl-[acyl-carrier protein] + NADP+ <=> 3-Oxotetradecanoyl-[acp] + NADPH + H+ (R04566, EC 1.1.1.100). Catalysed by 3-oxoacyl-[acyl-carrier protein] reductase: EL88_21375, EL88_24200.
23. (3R)-3-Hydroxytetradecanoyl-[acyl-carrier protein] <=> trans-Tetradec-2-enoyl-[acp]. (3R)-3-Hydroxytetradecanoyl-[acyl-carrier protein] <=> trans-Tetradec-2-enoyl-[acp] + H2O (R04568, EC 4.2.1.59). Catalysed by 3-hydroxyacyl-[acyl-carrier-protein] dehydratase: EL88_24275; UDP-3-O-[3-hydroxymyristoyl] N-acetylglucosamine deacetylase / 3-hydroxyacyl-[acyl-carrier-protein] dehydratase: EL88_16325.
24. trans-Tetradec-2-enoyl-[acp] <=> Tetradecanoyl-[acp]. Tetradecanoyl-[acp] + NAD+ <=> trans-Tetradec-2-enoyl-[acp] + NADH + H+ (R04966, EC 1.3.1.9). Catalysed by enoyl-[acyl-carrier protein] reductase I: EL88_17345; enoyl-[acyl-carrier protein] reductase II: EL88_07330. Alternatively: Tetradecanoyl-[acp] + NADP+ <=> trans-Tetradec-2-enoyl-[acp] + NADPH + H+ (R04967, EC 1.3.1.10). Catalysed by enoyl-[acyl-carrier protein] reductase I: EL88_17345.
25. Tetradecanoyl-[acp] + Malonyl-[acyl-carrier protein] => 3-Oxohexadecanoyl-[acp]. Tetradecanoyl-[acp] + Malonyl-[acyl-carrier protein] <=> 3-Oxohexadecanoyl-[acp] + CO2 + Acyl-carrier protein (R04968, EC 2.3.1.179, 2.3.1.41). Catalysed by 3-oxoacyl-[acyl-carrier-protein] synthase I: EL88_24205, EL88_24235, EL88_24245; 3-oxoacyl-[acyl-carrier-protein] synthase II: EL88_24400.
26. 3-Oxohexadecanoyl-[acp] <=> (3R)-3-Hydroxypalmitoyl-[acyl-carrier protein]. (3R)-3-Hydroxypalmitoyl-[acyl-carrier protein] + NADP+ <=> 3-Oxohexadecanoyl-[acp] + NADPH + H+ (R04543, EC 1.1.1.100). Catalysed by 3-oxoacyl-[acyl-carrier protein] reductase: EL88_21375, EL88_24200.
27. (3R)-3-Hydroxypalmitoyl-[acyl-carrier protein] <=> trans-Hexadec-2-enoyl-[acp]. (3R)-3-Hydroxypalmitoyl-[acyl-carrier protein] <=> trans-Hexadec-2-enoyl-[acp] + H2O (R04544, EC 4.2.1.59). Catalysed by 3-hydroxyacyl-[acyl-carrier-protein] dehydratase: EL88_24275; UDP-3-O-[3-hydroxymyristoyl] N-acetylglucosamine deacetylase / 3-hydroxyacyl-[acyl-carrier-protein] dehydratase: EL88_16325.
28. trans-Hexadec-2-enoyl-[acp] <=> Hexadecanoyl-[acp]. Hexadecanoyl-[acp] + NAD+ <=> trans-Hexadec-2-enoyl-[acp] + NADH + H+ (R04969, EC 1.3.1.9). Catalysed by enoyl-[acyl-carrier protein] reductase I: EL88_17345; enoyl-[acyl-carrier protein] reductase II: EL88_07330. Alternatively: Hexadecanoyl-[acp] + NADP+ <=> trans-Hexadec-2-enoyl-[acp] + NADPH + H+ (R04970, EC 1.3.1.10). Catalysed by enoyl-[acyl-carrier protein] reductase I: EL88_17345.

[Reaction sequence 2 (genes listed for only part of it)]
1. Acetyl-CoA <=> Malonyl-CoA. ATP + Acetyl-CoA + HCO3- <=> ADP + Orthophosphate + Malonyl-CoA (R00742, EC 6.4.1.2). Catalysed by acetyl-CoA carboxylase, biotin carboxylase subunit: EL88_02160, EL88_08955.
2. Malonyl-CoA => Malonyl-[acyl-carrier protein]. Malonyl-CoA + Acyl-carrier protein <=> CoA + Malonyl-[acyl-carrier protein] (R01626, EC 2.3.1.39). Catalysed by [acyl-carrier-protein] S-malonyltransferase: EL88_14870.
3. From the substrate of step 1: Acetyl-CoA => Acetyl-[acyl-carrier protein]. Reaction R01624. No gene is listed for this step.
4. Acetyl-[acyl-carrier protein] + Malonyl-[acyl-carrier protein] => Acetoacetyl-[acp]. Reaction R04355 (EL88_24205, EL88_24235, EL88_24245, EL88_24400), as in step 1 of reaction sequence 1.
Alternative to steps 3-4: Acetyl-CoA + Malonyl-[acyl-carrier protein] => Acetoacetyl-[acp]. Acetyl-CoA + Malonyl-[acyl-carrier protein] <=> Acetoacetyl-[acp] + CoA + CO2 (R10707, EC 2.3.1.180). Catalysed by 3-oxoacyl-[acyl-carrier-protein] synthase III: EL88_09365, EL88_21620.

[Further reactions]
Hexadecanoic acid => Palmitoyl-CoA. ATP + Hexadecanoic acid + CoA <=> AMP + Palmitoyl-CoA + Diphosphate (R01280, EC 6.2.1.3). Catalysed by long-chain-fatty-acid---CoA ligase: EL88_02265, EL88_08190, EL88_12985, EL88_15870.
Acyl-[acyl-carrier protein] + Malonyl-[acyl-carrier protein] => 3-Oxoacyl-[acyl-carrier protein]. Acyl-[acyl-carrier protein] + Malonyl-[acyl-carrier protein] <=> 3-Oxoacyl-[acyl-carrier protein] + CO2 + Acyl-carrier protein (R02768, EC 2.3.1.179, 2.3.1.41). Catalysed by 3-oxoacyl-[acyl-carrier-protein] synthase I: EL88_24205, EL88_24235, EL88_24245; 3-oxoacyl-[acyl-carrier-protein] synthase II: EL88_24400.
3-Oxoacyl-[acyl-carrier protein] <=> (3R)-3-Hydroxyacyl-[acyl-carrier protein]. (3R)-3-Hydroxyacyl-[acyl-carrier protein] + NADP+ <=> 3-Oxoacyl-[acyl-carrier protein] + NADPH + H+ (R02767, EC 1.1.1.100). Catalysed by 3-oxoacyl-[acyl-carrier protein] reductase: EL88_21375, EL88_24200.
(3R)-3-Hydroxyacyl-[acyl-carrier protein] <=> trans-2,3-Dehydroacyl-[acyl-carrier protein]. (3R)-3-Hydroxyacyl-[acyl-carrier protein] <=> trans-2,3-Dehydroacyl-[acyl-carrier protein] + H2O (R10208, EC 4.2.1.59). Catalysed by 3-hydroxyacyl-[acyl-carrier-protein] dehydratase: EL88_24275; UDP-3-O-[3-hydroxymyristoyl] N-acetylglucosamine deacetylase / 3-hydroxyacyl-[acyl-carrier-protein] dehydratase: EL88_16325.
trans-2,3-Dehydroacyl-[acyl-carrier protein] <=> Acyl-[acyl-carrier protein]. Acyl-[acyl-carrier protein] + NAD+ <=> trans-2,3-Dehydroacyl-[acyl-carrier protein] + NADH + H+ (R01403, EC 1.3.1.9). Catalysed by enoyl-[acyl-carrier protein] reductase I: EL88_17345; enoyl-[acyl-carrier protein] reductase II: EL88_07330.
trans-2,3-Dehydroacyl-[acyl-carrier protein] <=> Acyl-[acyl-carrier protein]. Acyl-[acyl-carrier protein] + NADP+ <=> trans-2,3-Dehydroacyl-[acyl-carrier protein] + NADPH + H+ (R01404, EC 1.3.1.10). Catalysed by enoyl-[acyl-carrier protein] reductase I: EL88_17345.
Hexadecanoyl-[acp] + Malonyl-[acyl-carrier protein] => 3-Oxostearoyl-[acp]. Hexadecanoyl-[acp] + Malonyl-[acyl-carrier protein] <=> 3-Oxostearoyl-[acp] + Acyl-carrier protein + CO2 (R07762, EC 2.3.1.179, 2.3.1.41). Catalysed by 3-oxoacyl-[acyl-carrier-protein] synthase I: EL88_24205, EL88_24235, EL88_24245; 3-oxoacyl-[acyl-carrier-protein] synthase II: EL88_24400.
3-Oxostearoyl-[acp] <=> (3R)-3-Hydroxyoctadecanoyl-[acyl-carrier protein]. 3-Oxostearoyl-[acp] + NADPH + H+ <=> (3R)-3-Hydroxyoctadecanoyl-[acyl-carrier protein] + NADP+ (R07763, EC 1.1.1.100). Catalysed by 3-oxoacyl-[acyl-carrier protein] reductase: EL88_21375, EL88_24200.
(3R)-3-Hydroxyoctadecanoyl-[acyl-carrier protein] <=> (2E)-Octadecenoyl-[acp]. (3R)-3-Hydroxyoctadecanoyl-[acyl-carrier protein] <=> (2E)-Octadecenoyl-[acp] + H2O (R07764, EC 2.3.1.-, 4.2.1.-). Catalysed by 3-hydroxyacyl-[acyl-carrier-protein] dehydratase: EL88_24275.
(2E)-Octadecenoyl-[acp] <=> Octadecanoyl-[acyl-carrier protein]. (2E)-Octadecenoyl-[acp] + NADH + H+ <=> Octadecanoyl-[acyl-carrier protein] + NAD+ (R07765, EC 1.3.1.9). Catalysed by enoyl-[acyl-carrier protein] reductase I: EL88_17345; enoyl-[acyl-carrier protein] reductase II: EL88_07330.
Long-chain fatty acid => Long-chain acyl-CoA. ATP + Long-chain fatty acid + CoA <=> AMP + Diphosphate + Long-chain acyl-CoA (R00390, EC 6.2.1.3). Catalysed by long-chain-fatty-acid---CoA ligase: EL88_02265, EL88_08190, EL88_12985, EL88_15870.

[Other genes on the map]
EL88_09355: acyl carrier protein [K02078]
EL88_24210: acyl carrier protein [K02078]
EL88_24240: acyl carrier protein [K02078]
EL88_24405: acyl carrier protein [K02078]

Name of this pathway: Fatty acid biosynthesis - Phocaeicola dorei HS1_L_1_B_010
KEGG pathway bdo00061
Class: Metabolism > Lipid metabolism

[Modules complete in this genome]
beta-Oxidation, acyl-CoA synthesis (M00086)
Fatty acid biosynthesis, elongation (M00083)
